Predicted complex COL8A1-PHF23
Organism: Homo sapiens
Complex Portal accession: CPX-17868

Components:
- COL8A1 (Collagen alpha-1(VIII) chain, UniProt P27658)
- PHF23 (PHD finger protein 23, UniProt Q9BUL5)

hu.MAP: huMAP3_04517.1
Evidence: machine learning method evidence used in automatic assertion (ECO:0008004)